Organism: Brevundimonas bullata. Proteins placed by automatic annotation (unreviewed entries).

Sub-pathway: 2-oxobutanoate from L-threonine
Step 1 of 1: threonine ammonia-lyase (EC 4.3.1.19). Genes: ilvA (HNP32_000208, A0A7W7ILE6)
  L-threonine = 2-oxobutanoate + NH4(+) [RHEA:22108]

Sub-pathway: L-isoleucine from 2-oxobutanoate
Step 1 of 4: acetolactate synthase (EC 2.2.1.6). Genes: HNP32_000889 (A0A7W7INF3)
  2 pyruvate + H(+) = (2S)-2-acetolactate + CO2 [RHEA:25249]
Step 2 of 4: ketol-acid reductoisomerase (NADP(+)) (EC 1.1.1.86); ketol-acid reductoisomerase [NAD(P)(+)] (EC 1.1.1.383). Genes: ilvC (HNP32_000890, A0A7W7N383)
  (2R)-2,3-dihydroxy-3-methylbutanoate + NADP(+) = (2S)-2-acetolactate + NADPH + H(+) [RHEA:22068]
  (2R,3R)-2,3-dihydroxy-3-methylpentanoate + NADP(+) = (S)-2-ethyl-2-hydroxy-3-oxobutanoate + NADPH + H(+) [RHEA:13493]
Step 4 of 4: branched-chain-amino-acid transaminase (EC 2.6.1.42). Genes: ilvE (HNP32_000886, A0A7W7IN12)
  L-isoleucine + 2-oxoglutarate = (S)-3-methyl-2-oxopentanoate + L-glutamate [RHEA:24801]
  L-valine + 2-oxoglutarate = 3-methyl-2-oxobutanoate + L-glutamate [RHEA:24813]
  L-leucine + 2-oxoglutarate = 4-methyl-2-oxopentanoate + L-glutamate [RHEA:18321]
Step 4 of 4: branched-chain-amino-acid transaminase (EC 2.6.1.42). Genes: ilvE (HNP32_002405, A0A7W7N4R4)
  L-valine + 2-oxoglutarate = 3-methyl-2-oxobutanoate + L-glutamate [RHEA:24813]
  L-leucine + 2-oxoglutarate = 4-methyl-2-oxopentanoate + L-glutamate [RHEA:18321]
  L-isoleucine + 2-oxoglutarate = (S)-3-methyl-2-oxopentanoate + L-glutamate [RHEA:24801]

Pathway: L-isoleucine biosynthesis (amino-acid biosynthesis) in Brevundimonas bullata.
